# Monobactam biosynthesis - Thermococcus sp. 2319x1
KEGG pathway thv00261
Organism: Thermococcus sp. 2319x1 (Prokaryotes > Archaea > Methanobacteriota > Thermococcus)
Projected from a reference pathway through KEGG orthologs, so not all of it need apply to this organism.
Class: Metabolism > Biosynthesis of other secondary metabolites

[Reactions]
- L-Aspartate => 4-Phospho-L-aspartate. ATP + L-Aspartate <=> ADP + 4-Phospho-L-aspartate (R00480, EC 2.7.2.4). Catalysed by aspartate kinase: ADU37_CDS08010.
- Pyruvate + L-Aspartate 4-semialdehyde => (2S,4S)-4-Hydroxy-2,3,4,5-tetrahydrodipicolinate. L-Aspartate 4-semialdehyde + Pyruvate <=> (2S,4S)-4-Hydroxy-2,3,4,5-tetrahydrodipicolinate + H2O (R10147, EC 4.3.3.7). Catalysed by 4-hydroxy-tetrahydrodipicolinate synthase: ADU37_CDS15060, ADU37_CDS20650.

[Other genes on the map]
- ADU37_CDS08050: Aspartate-semialdehyde dehydrogenase [K00133; EC 1.2.1.11]
